Organism: Pontibacillus yanchengensis Y32. Proteins placed by automatic annotation (unreviewed entries).

Sub-pathway: betaine from betaine aldehyde
Step 1 of 1: betaine-aldehyde dehydrogenase (EC 1.2.1.8); choline dehydrogenase (EC 1.1.99.1). Genes: betA (N782_02460, A0A0A2TD14)
  betaine aldehyde + NAD(+) + H2O = glycine betaine + NADH + 2 H(+) [RHEA:15305]
  choline + A = betaine aldehyde + AH2 [RHEA:17433]

Pathway: betaine biosynthesis via choline pathway (amine and polyamine biosynthesis) in Pontibacillus yanchengensis Y32.
